Organism: Actinoplanes philippinensis. Proteins placed by automatic annotation (unreviewed entries).

Other members. Genes: SAMN05421541_101169 (A0A1I1ZLA9)

Pathway: 1,4-dihydroxy-2-naphthoate biosynthesis (quinol/quinone metabolism) in Actinoplanes philippinensis.
